Alanine, aspartate and glutamate metabolism - Fulvivirga ligni
KEGG pathway flw00250
Organism: Fulvivirga ligni (Prokaryotes > Bacteria > Bacteroidota > Fulvivirga)
Genes are placed on KEGG's reference pathway by orthology. The organism may not use every step.
Class: Metabolism > Amino acid metabolism

Reactions
  Succinate semialdehyde => Succinate. Succinate semialdehyde + NAD+ + H2O <=> Succinate + NADH + H+ (R00713, EC 1.2.1.16). Catalysed by succinate-semialdehyde dehydrogenase / glutarate-semialdehyde dehydrogenase: LVD16_12290, LVD16_19520.
  Succinate semialdehyde => Succinate. Succinate semialdehyde + NADP+ + H2O <=> Succinate + NADPH + H+ (R00714, EC 1.2.1.16, 1.2.1.79). Catalysed by succinate-semialdehyde dehydrogenase / glutarate-semialdehyde dehydrogenase: LVD16_12290, LVD16_19520.
  L-Glutamate <=> Ammonia + 2-Oxoglutarate. L-Glutamate + NAD+ + H2O <=> 2-Oxoglutarate + Ammonia + NADH + H+ (R00243, EC 1.4.1.3). Catalysed by glutamate dehydrogenase (NAD(P)+): LVD16_05215.
  L-Glutamate <=> Ammonia + 2-Oxoglutarate. L-Glutamate + NADP+ + H2O <=> 2-Oxoglutarate + Ammonia + NADPH + H+ (R00248, EC 1.4.1.13, 1.4.1.3, 1.4.1.4). Catalysed by glutamate dehydrogenase (NAD(P)+): LVD16_05215; glutamate dehydrogenase (NADP+): gdhA (LVD16_02770); glutamate synthase (NADPH) large chain: gltB (LVD16_01630); glutamate synthase (NADPH) small chain: LVD16_01635.
  L-Glutamine + 2-Oxoglutarate => L-Glutamate. 2 L-Glutamate + NADP+ <=> L-Glutamine + 2-Oxoglutarate + NADPH + H+ (R00114, EC 1.4.1.13). Catalysed by glutamate synthase (NADPH) large chain: gltB; glutamate synthase (NADPH) small chain: LVD16_01635.
  L-Glutamate => L-Glutamine. ATP + L-Glutamate + Ammonia <=> ADP + Orthophosphate + L-Glutamine (R00253, EC 6.3.1.2). Catalysed by glutamine synthetase: LVD16_08280, LVD16_24685.
  L-Glutamine => Ammonia + L-Glutamate. L-Glutamine + H2O <=> L-Glutamate + Ammonia (R00256, EC 3.5.1.2, 6.3.5.5). Catalysed by glutaminase: LVD16_25795; carbamoyl-phosphate synthase large subunit: carB (LVD16_06140); carbamoyl-phosphate synthase small subunit: carA (LVD16_07135).
  L-Glutamine => Carbamoyl phosphate. 2 ATP + L-Glutamine + HCO3- + H2O <=> 2 ADP + Orthophosphate + L-Glutamate + Carbamoyl phosphate (R00575, EC 6.3.5.5). Catalysed by carbamoyl-phosphate synthase large subunit: carB; carbamoyl-phosphate synthase small subunit: carA.
  2-Oxoglutaramate => 2-Oxoglutarate. 2-Oxoglutaramate + H2O <=> 2-Oxoglutarate + Ammonia (R00269, EC 3.5.1.3). Catalysed by omega-amidase: LVD16_01760.
  L-Glutamine => D-Glucosamine 6-phosphate. L-Glutamine + D-Fructose 6-phosphate <=> L-Glutamate + D-Glucosamine 6-phosphate (R00768, EC 2.6.1.16). Catalysed by glutamine---fructose-6-phosphate transaminase (isomerizing): glmS (LVD16_06040).
  L-Glutamine => 5-Phosphoribosylamine. 5-Phosphoribosylamine + Diphosphate + L-Glutamate <=> L-Glutamine + 5-Phospho-alpha-D-ribose 1-diphosphate + H2O (R01072, EC 2.4.2.14). Catalysed by amidophosphoribosyltransferase: LVD16_19680.
  (S)-1-Pyrroline-5-carboxylate <=> L-Glutamate. (S)-1-Pyrroline-5-carboxylate + NAD+ + 2 H2O <=> L-Glutamate + NADH + H+ (R00707, EC 1.2.1.88). Catalysed by 1-pyrroline-5-carboxylate dehydrogenase: pruA (LVD16_00280).
  (S)-1-Pyrroline-5-carboxylate <=> L-Glutamate. (S)-1-Pyrroline-5-carboxylate + NADP+ + 2 H2O <=> L-Glutamate + NADPH + H+ (R00708, EC 1.2.1.88). Catalysed by 1-pyrroline-5-carboxylate dehydrogenase: pruA.
  Pyruvate => L-Alanine. L-Alanine + NAD+ + H2O <=> Pyruvate + Ammonia + NADH + H+ (R00396, EC 1.4.1.1). Catalysed by alanine dehydrogenase: LVD16_08575, ald (LVD16_10675).
  2-Oxosuccinamate => Oxaloacetate. 2-Oxosuccinamate + H2O <=> Oxaloacetate + Ammonia (R00348, EC 3.5.1.3). Catalysed by omega-amidase: LVD16_01760.
  L-Aspartate <=> Oxaloacetate. L-Aspartate + 2-Oxoglutarate <=> Oxaloacetate + L-Glutamate (R00355, EC 2.6.1.1). Catalysed by aspartate aminotransferase: LVD16_06685.
  L-Asparagine => L-Aspartate. L-Asparagine + H2O <=> L-Aspartate + Ammonia (R00485, EC 3.5.1.1). Catalysed by L-asparaginase: LVD16_10630; L-asparaginase / beta-aspartyl-peptidase: LVD16_04180, LVD16_25425.
  L-Aspartate <=> D-Aspartate (R00491, EC 5.1.1.13). Catalysed by aspartate racemase: LVD16_11090.
  L-Aspartate <=> L-Asparagine. ATP + L-Aspartate + L-Glutamine + H2O <=> AMP + Diphosphate + L-Asparagine + L-Glutamate (R00578, EC 6.3.5.4). Catalysed by asparagine synthase (glutamine-hydrolysing): asnB (LVD16_08615).
  L-Aspartate => N6-(1,2-Dicarboxyethyl)-AMP. GTP + IMP + L-Aspartate <=> GDP + Orthophosphate + N6-(1,2-Dicarboxyethyl)-AMP (R01135, EC 6.3.4.4). Catalysed by adenylosuccinate synthase: LVD16_24825.
  N6-(1,2-Dicarboxyethyl)-AMP => Fumarate. N6-(1,2-Dicarboxyethyl)-AMP <=> Fumarate + AMP (R01083, EC 4.3.2.2). Catalysed by adenylosuccinate lyase: purB (LVD16_21055).
  L-Aspartate => N-Carbamoyl-L-aspartate. Carbamoyl phosphate + L-Aspartate <=> Orthophosphate + N-Carbamoyl-L-aspartate (R01397, EC 2.1.3.2). Catalysed by aspartate carbamoyltransferase catalytic subunit: LVD16_13180.
  L-Aspartate => N-(L-Arginino)succinate. ATP + L-Citrulline + L-Aspartate <=> AMP + Diphosphate + N-(L-Arginino)succinate (R01954, EC 6.3.4.5). Catalysed by argininosuccinate synthase: argG (LVD16_10515).
  N-(L-Arginino)succinate => Fumarate. N-(L-Arginino)succinate <=> Fumarate + L-Arginine (R01086, EC 4.3.2.1). Catalysed by argininosuccinate lyase: argH (LVD16_10480).
